UMP biosynthesis via de novo pathway in Planococcus rifietoensis

Class: Pyrimidine metabolism. Proteins placed by automatic annotation (unreviewed entries).

Sub-pathway: (S)-dihydroorotate from bicarbonate
Step 1 of 3: carbamoyl-phosphate synthase (glutamine-hydrolyzing) (EC 6.3.5.5); glutaminase (EC 3.5.1.2). Genes: carA (AUC31_10005, A0A0U2N5K9), carA (AUC31_17085, A0A0U2ZA89)
  hydrogencarbonate + L-glutamine + 2 ATP + H2O = carbamoyl phosphate + L-glutamate + 2 ADP + phosphate + 2 H(+) [RHEA:18633]
  L-glutamine + H2O = L-glutamate + NH4(+) [RHEA:15889]
Step 1 of 3: carbamoyl-phosphate synthase (glutamine-hydrolyzing) (EC 6.3.5.5); carbamoyl-phosphate synthase (ammonia) (EC 6.3.4.16). Genes: carB (AUC31_17090, A0A0U2ZCA1)
  hydrogencarbonate + L-glutamine + 2 ATP + H2O = carbamoyl phosphate + L-glutamate + 2 ADP + phosphate + 2 H(+) [RHEA:18633]
  hydrogencarbonate + NH4(+) + 2 ATP = carbamoyl phosphate + 2 ADP + phosphate + 2 H(+) [RHEA:18029]
Step 2 of 3: aspartate carbamoyltransferase (EC 2.1.3.2). Genes: pyrB (AUC31_17075, A0A0U2ZIP4)
  carbamoyl phosphate + L-aspartate = N-carbamoyl-L-aspartate + phosphate + H(+) [RHEA:20013]
Step 3 of 3: dihydroorotase (EC 3.5.2.3). Genes: pyrC (AUC31_17080, A0A0U2YQB6)
  (S)-dihydroorotate + H2O = N-carbamoyl-L-aspartate + H(+) [RHEA:24296]

Sub-pathway: orotate from (S)-dihydroorotate (NAD(+) route)
Step 1 of 1: dihydroorotate dehydrogenase (NAD(+)) (EC 1.3.1.14). Genes: pyrD (AUC31_17100, A0A0U2YZ32)
  (S)-dihydroorotate + NAD(+) = orotate + NADH + H(+) [RHEA:13513]
  (S)-dihydroorotate + A = orotate + AH2 [RHEA:18073]

Sub-pathway: UMP from orotate
Step 1 of 2: orotate phosphoribosyltransferase (EC 2.4.2.10). Genes: pyrE (AUC31_17110, A0A0U2XKU2)
  orotidine 5'-phosphate + diphosphate = orotate + 5-phospho-alpha-D-ribose 1-diphosphate [RHEA:10380]
Step 2 of 2: orotidine-5'-phosphate decarboxylase (EC 4.1.1.23). Genes: pyrF (AUC31_17105, A0A0U2XIQ9)
  orotidine 5'-phosphate + H(+) = UMP + CO2 [RHEA:11596]

Not placed at a step:
Other members. Genes: pyrK (AUC31_17095, A0A0U2YVE8)
